DTDP-L-rhamnose biosynthesis in Lactobacillus kalixensis DSM 16043

Class: Carbohydrate biosynthesis. Proteins placed by automatic annotation (unreviewed entries).

Member: dTDP-4-dehydrorhamnose 3,5-epimerase (EC 5.1.3.13). Genes: FC46_GL001619 (A0A0R1U476)
  dTDP-4-dehydro-6-deoxy-alpha-D-glucose = dTDP-4-dehydro-beta-L-rhamnose [RHEA:16969]
Other members. Genes: FC46_GL001620 (A0A0R1U9T4)
